A KEGG organism pathway
Organism: Marichromatium purpuratum (Prokaryotes > Bacteria > other Gammaproteobacteria > Marichromatium)
The steps and any description are KEGG's general ones. This genome's genes are matched to them by orthology.
Only part of this genome's gene assignments is listed here.

## Genes
  dnaK (MARPU_09855): molecular chaperone DnaK [K04043]
  groEL (MARPU_01130): molecular chaperone GroEL [K04077; EC 5.6.1.7]
  MARPU_03335: heat shock protein 90 [K04079]
  MARPU_09820: tRNA-Met [K14230]

This pathway is Integrated stress response (ISR) signaling pathway - Marichromatium purpuratum.
KEGG pathway mpur04156
Class: Cellular Processes > Cell growth and death
